IMP biosynthesis via salvage pathway in Candidatus Purcelliella pentastirinorum

Class: Purine metabolism. Proteins placed by automatic annotation (unreviewed entries).

Sub-pathway: IMP from hypoxanthine
Step 1 of 1: hypoxanthine phosphoribosyltransferase (EC 2.4.2.8). Genes: C9I82_309 (A0A346DZW9)
  IMP + diphosphate = hypoxanthine + 5-phospho-alpha-D-ribose 1-diphosphate [RHEA:17973]
  GMP + diphosphate = guanine + 5-phospho-alpha-D-ribose 1-diphosphate [RHEA:25424]
